EMBL GEMs Sulfurimonas autotrophica DSM 16294: Aromatic Compound degradation
Organism: Sulfurimonas autotrophica DSM 16294
9 reactions and 1 gene.
The model file names no subsystems; reactions are grouped by the subsystem or pathway that their identifiers have in BiGG, VMH, KEGG or MetaCyc, so a group may be only a fragment of its pathway.

1. Benzaldehyde dehydrogenase (BZDH), EC 1.2.1.29
   H2O + NAD+ + Benzaldehyde → 2 H+ + NADH + Benzoate  (cytosol)
   Genes: WP_013327701.1

2. Succinyl:benzoate CoA transferase (SUCBZT1)
   4 H+ + Succinyl-CoA + Benzoate ⇌ Succinate + Benzoyl-CoA  (cytosol)

3. Benzoylsuccinyl-CoA thiolase (BSCT)
   CoA + 4 H+ + O-Succinylbenzoyl-CoA ⇌ Succinyl-CoA + Benzoyl-CoA  (cytosol)

4. Benzylsuccinate CoA-transferase (BZSCT), EC 2.8.3.15
   Succinyl-CoA + Benzylsuccinate ⇌ Succinate + Benzylsuccinyl-CoA  (cytosol)

5. Benzylsuccinyl-CoA dehydrogenase (BZSCD)
   FADH2 + E-Phenylitaconyl-CoA → FAD + Benzylsuccinyl-CoA  (cytosol)

6. Benzylsuccinate synthase (BZSS), EC 4.1.99.11
   Fumarate + Toluene ⇌ Benzylsuccinate  (cytosol)

7. Phenylitaconyl-CoA hydratase (PICH), EC 4.2.1.-
   H2O + E-Phenylitaconyl-CoA ⇌ (Hydroxymethylphenyl)succinyl-CoA  (cytosol)

8. 2-[hydroxy(phenyl)methyl]-succinyl-CoA dehydrogenase (HMPSCD)
   NAD+ + (Hydroxymethylphenyl)succinyl-CoA ⇌ H+ + NADH + O-Succinylbenzoyl-CoA  (cytosol)

9. VNDH 2 (VNDH_2), EC 1.2.1.64
   H2O + NAD+ + 4-Hydroxybenzaldehyde → 4-Hydroxybenzoate + 2 H+ + NADH  (cytosol)
   Genes: WP_013327701.1